Organism: Ostreococcus lucimarinus
Source: MapMan bin assignment (Mercator4 X4, Ensembl Plants 39)

SPS3 solanesyl diphosphate synthase (1):
- OSTLU_31245 (hypothetical protein)

HST homogentisate solanesyltransferase (1):
- OSTLU_32069 (hypothetical protein)

MapMan bin: Coenzyme metabolism > prenylquinone synthesis > plastoquinone synthesis
Identifier: 7.8.3
Parent bin: Coenzyme metabolism > prenylquinone synthesis
Child terms with annotated genes: Coenzyme metabolism > prenylquinone synthesis > plastoquinone synthesis > SPS3 solanesyl diphosphate synthase (1); Coenzyme metabolism > prenylquinone synthesis > plastoquinone synthesis > HST homogentisate solanesyltransferase (1)
